Organism: Ramazzottius varieornatus. Proteins placed by automatic annotation (unreviewed entries).

Other members. Genes: RvY_04110-1 (RvY_04110, A0A1D1UQH2), RvY_09582-1 (RvY_09582, A0A1D1VHQ5)

Pathway: glycogen metabolism (glycan biosynthesis) in Ramazzottius varieornatus.
